# Sulfur relay system - Aestuariibaculum sp. YM273
KEGG pathway aest04122
Organism: Aestuariibaculum sp. YM273 (Prokaryotes > Bacteria > Bacteroidota > Aestuariibaculum)
Genes are placed on KEGG's reference pathway by orthology. The organism may not use every step.
Class: Genetic Information Processing > Folding, sorting and degradation

## Interactions and regulation (reference wiring, genes placed by orthology)
Key: -> activation, -| inhibition, => induced expression, =| repressed expression, --- binding, -+- dissociation, ..> indirect effect, -/- lost interaction, ... state change.
RBH94_14625 [iscS] -> RBH94_11425 [TST]
RBH94_14625 [iscS] -> RBH94_15255 [moeZR]

## Genes
RBH94_14625: cysteine desulfurase family protein [K04487; EC 2.8.1.7]
RBH94_11425: sulfurtransferase [K01011; EC 2.8.1.1, 2.8.1.2]
mnmA (RBH94_15655): tRNA 2-thiouridine(34) synthase MnmA [K00566; EC 2.8.1.13]
RBH94_15260: molybdenum cofactor biosynthesis protein MoaE [K03635; EC 2.8.1.12]
moaA (RBH94_15285): GTP 3',8-cyclase MoaA [K03639; EC 4.1.99.22]
RBH94_15255: HesA/MoeB/ThiF family protein [K21147; EC 2.7.7.80, 2.7.7.-, 2.8.1.11, 2.8.1.-]
moaCB (RBH94_15265): bifunctional molybdenum cofactor biosynthesis protein MoaC/MoaB [K03637; EC 4.6.1.17]
thiS (RBH94_05890): sulfur carrier protein ThiS [K03154]
